Protein glycosylation in Anas zonorhyncha

Class: Protein modification. Proteins placed by automatic annotation (unreviewed entries).

Member: alpha-1,6-mannosyl-glycoprotein 2-beta-N-acetylglucosaminyltransferase (EC 2.4.1.143). Genes: ENSAZOG00000003076.1 (A0A8B9U674)
  an N(4)-{beta-D-GlcNAc-(1->2)-alpha-D-Man-(1->3)-[alpha-D-Man-(1->6)]-beta-D-Man-(1->4)-beta-D-GlcNAc-(1->4)-beta-D-GlcNAc}-L-asparaginyl-[protein] + UDP-N-acetyl-alpha-D-glucosamine = N(4)-{beta-D-GlcNAc-(1->2)-alpha-D-Man-(1->3)-[beta-D-GlcNAc-(1->2)-alpha-D-Man-(1->6)]-beta-D-Man-(1->4)-beta-D-GlcNAc-(1->4)-beta-D-GlcNAc}-L-asparaginyl-[protein] + UDP + H(+) [RHEA:12941]
Member: glycoprotein 6-alpha-L-fucosyltransferase (EC 2.4.1.68). Genes: ENSAZOG00000004190.1 (A0A8B9UDK2)
  N(4)-{beta-D-GlcNAc-(1->2)-alpha-D-Man-(1->3)-[beta-D-GlcNAc-(1->2)-alpha-D-Man-(1->6)]-beta-D-Man-(1->4)-beta-D-GlcNAc-(1->4)-beta-D-GlcNAc}-L-asparaginyl-[protein] + GDP-beta-L-fucose = an N(4)-{beta-D-GlcNAc-(1->2)-alpha-D-Man-(1->3)-[beta-D-GlcNAc-(1->2)-alpha-D-Man-(1->6)]-beta-D-Man-(1->4)-beta-D-GlcNAc-(1->4)-[alpha-L-Fuc-(1->6)]-beta-D-GlcNAc}-L-asparaginyl-[protein] + GDP + H(+) [RHEA:12985]
Member: UDP-N-acetylglucosamine--dolichyl-phosphate N-acetylglucosaminephosphotransferase (EC 2.7.8.15). Genes: ENSAZOG00000010288.1 (A0A8B9UXE0), ENSAZOG00000013015.1 (A0A8B9V8W2), ENSAZOG00000012964.1 (A0A8B9VDK5)
  a di-trans,poly-cis-dolichyl phosphate + UDP-N-acetyl-alpha-D-glucosamine = an N-acetyl-alpha-D-glucosaminyl-diphospho-di-trans,poly-cis-dolichol + UMP [RHEA:13289]
Member: dolichyldiphosphatase (EC 3.6.1.43). Genes: ENSAZOG00000006435.1 (A0A8B9UIW5)
  a di-trans,poly-cis-dolichyl diphosphate + H2O = a di-trans,poly-cis-dolichyl phosphate + phosphate + H(+) [RHEA:14385]
Member: xylosylprotein 4-beta-galactosyltransferase (EC 2.4.1.133). Genes: ENSAZOG00000004684.1 (A0A8B9UHD0)
  3-O-(beta-D-xylosyl)-L-seryl-[protein] + UDP-alpha-D-galactose = 3-O-(beta-D-galactosyl-(1->4)-beta-D-xylosyl)-L-seryl-[protein] + UDP + H(+) [RHEA:15297]
Member: N-acetylgalactosaminide beta-1,3-galactosyltransferase (EC 2.4.1.122). Genes: ENSAZOG00000005254.1 (A0A8B9UHP2)
  an N-acetyl-alpha-D-galactosaminyl derivative + UDP-alpha-D-galactose = a beta-D-galactosyl-(1->3)-N-acetyl-alpha-D-galactosaminyl derivative + UDP + H(+) [RHEA:15621]
Member: alpha-1,6-mannosyl-glycoprotein 6-beta-N-acetylglucosaminyltransferase (EC 2.4.1.155). Genes: ENSAZOG00000010097.1 (A0A8B9V0J3), ENSAZOG00000018789.1 (A0A8B9VVC4)
  N(4)-{beta-D-GlcNAc-(1->2)-[beta-D-GlcNAc-(1->4)]-alpha-D-Man-(1->3)-[beta-D-GlcNAc-(1->2)-alpha-D-Man-(1->6)]-beta-D-Man-(1->4)-beta-D-GlcNAc-(1->4)-beta-D-GlcNAc}-L-asparaginyl-[protein] + UDP-N-acetyl-alpha-D-glucosamine = N(4)-{beta-D-GlcNAc-(1->2)-[beta-D-GlcNAc-(1->4)]-alpha-D-Man-(1->3)-[beta-D-GlcNAc-(1->2)-[beta-D-GlcNAc-(1->6)]-alpha-D-Man-(1->6)]-beta-D-Man-(1->4)-beta-D-GlcNAc-(1->4)-beta-D-GlcNAc}-L-asparaginyl-[protein] + UDP + H(+) [RHEA:16921]
Member: dolichyl-phosphate-mannose--protein mannosyltransferase (EC 2.4.1.109). Genes: ENSAZOG00000005834.1 (A0A8B9UMI6)
  a di-trans,poly-cis-dolichyl beta-D-mannosyl phosphate + L-seryl-[protein] = 3-O-(alpha-D-mannosyl)-L-seryl-[protein] + a di-trans,poly-cis-dolichyl phosphate + H(+) [RHEA:17377]
  a di-trans,poly-cis-dolichyl beta-D-mannosyl phosphate + L-threonyl-[protein] = 3-O-(alpha-D-mannosyl)-L-threonyl-[protein] + a di-trans,poly-cis-dolichyl phosphate + H(+) [RHEA:53396]
Member: N-acetyllactosamine synthase (EC 2.4.1.90). Genes: ENSAZOG00000010115.1 (A0A8B9V2F5), ENSAZOG00000011335.1 (A0A8B9V734), ENSAZOG00000015178.1 (A0A8B9VGJ7)
  N-acetyl-D-glucosamine + UDP-alpha-D-galactose = beta-D-galactosyl-(1->4)-N-acetyl-D-glucosamine + UDP + H(+) [RHEA:17745]
Member: N-acetyllactosamine synthase (EC 2.4.1.90); neolactotriaosylceramide beta-1,4-galactosyltransferase (EC 2.4.1.275); beta-N-acetylglucosaminylglycopeptide beta-1,4-galactosyltransferase (EC 2.4.1.38). Genes: ENSAZOG00000008045.1 (A0A8B9US33)
  N-acetyl-D-glucosamine + UDP-alpha-D-galactose = beta-D-galactosyl-(1->4)-N-acetyl-D-glucosamine + UDP + H(+) [RHEA:17745]
  a beta-D-GlcNAc-(1->3)-beta-D-Gal-(1->4)-beta-D-Glc-(1<->1)-Cer(d18:1(4E)) + UDP-alpha-D-galactose = a neolactoside nLc4Cer(d18:1(4E)) + UDP + H(+) [RHEA:31499]
  an N-acetyl-beta-D-glucosaminyl derivative + UDP-alpha-D-galactose = a beta-D-galactosyl-(1->4)-N-acetyl-beta-D-glucosaminyl derivative + UDP + H(+) [RHEA:22932]
  a neolactoside IV(3)-beta-GlcNAc-nLc4Cer + UDP-alpha-D-galactose = a neolactoside nLc6Cer + UDP + H(+) [RHEA:62548]
  a beta-D-glucosylceramide + UDP-alpha-D-galactose = a beta-D-galactosyl-(1->4)-beta-D-glucosyl-(1<->1)-ceramide + UDP + H(+) [RHEA:62552]
Member: N-acetyllactosamine synthase (EC 2.4.1.90); neolactotriaosylceramide beta-1,4-galactosyltransferase (EC 2.4.1.275); beta-N-acetylglucosaminylglycopeptide beta-1,4-galactosyltransferase (EC 2.4.1.38). Genes: ENSAZOG00000008045.1 (A0A8B9UPV5)
  N-acetyl-D-glucosamine + UDP-alpha-D-galactose = beta-D-galactosyl-(1->4)-N-acetyl-D-glucosamine + UDP + H(+) [RHEA:17745]
  a beta-D-GlcNAc-(1->3)-beta-D-Gal-(1->4)-beta-D-Glc-(1<->1)-Cer(d18:1(4E)) + UDP-alpha-D-galactose = a neolactoside nLc4Cer(d18:1(4E)) + UDP + H(+) [RHEA:31499]
  an N-acetyl-beta-D-glucosaminyl derivative + UDP-alpha-D-galactose = a beta-D-galactosyl-(1->4)-N-acetyl-beta-D-glucosaminyl derivative + UDP + H(+) [RHEA:22932]
  a beta-D-glucosylceramide + UDP-alpha-D-galactose = a beta-D-galactosyl-(1->4)-beta-D-glucosyl-(1<->1)-ceramide + UDP + H(+) [RHEA:62552]
  a neolactoside IV(3)-beta-GlcNAc-nLc4Cer + UDP-alpha-D-galactose = a neolactoside nLc6Cer + UDP + H(+) [RHEA:62548]
Member: phenylalanine--tRNA ligase (EC 6.1.1.20). Genes: ENSAZOG00000004536.1 (A0A8B9UEX7)
  tRNA(Phe) + L-phenylalanine + ATP = L-phenylalanyl-tRNA(Phe) + AMP + diphosphate + H(+) [RHEA:19413]
Member: dolichyl-phosphate beta-D-mannosyltransferase (EC 2.4.1.83). Genes: ENSAZOG00000002174.1 (A0A8B9ZN17)
  a di-trans,poly-cis-dolichyl phosphate + GDP-alpha-D-mannose = a di-trans,poly-cis-dolichyl beta-D-mannosyl phosphate + GDP [RHEA:21184]
Member: dolichyl-diphosphooligosaccharide--protein glycotransferase (EC 2.4.99.18). Genes: ENSAZOG00000007453.1 (A0A8B9UQM9), ENSAZOG00000006119.1 (A0A8B9ZRI7)
  a di-trans,poly-cis-dolichyl diphosphooligosaccharide + L-asparaginyl-[protein] = N(4)-(oligosaccharide-(1->4)-N-acetyl-beta-D-glucosaminyl-(1->4)-N-acetyl-beta-D-glucosaminyl)-L-asparaginyl-[protein] + a di-trans,poly-cis-dolichyl diphosphate + H(+) [RHEA:22980]
Member: galactosylgalactosylxylosylprotein 3-beta-glucuronosyltransferase (EC 2.4.1.135). Genes: ENSAZOG00000001449.1 (A0A8B9U308), ENSAZOG00000005184.1 (A0A8B9UEC1), ENSAZOG00000010940.1 (A0A8B9UZM9), ENSAZOG00000011469.1 (A0A8B9V5P1)
  3-O-(beta-D-galactosyl-(1->3)-beta-D-galactosyl-(1->4)-beta-D-xylosyl)-L-seryl-[protein] + UDP-alpha-D-glucuronate = 3-O-(beta-D-GlcA-(1->3)-beta-D-Gal-(1->3)-beta-D-Gal-(1->4)-beta-D-Xyl)-L-seryl-[protein] + UDP + H(+) [RHEA:24168]
Member: GDP-Man:Man2GlcNAc2-PP-dolichol alpha-1,6-mannosyltransferase (EC 2.4.1.257); GDP-Man:Man1GlcNAc2-PP-dolichol alpha-1,3-mannosyltransferase (EC 2.4.1.132). Genes: ENSAZOG00000003915.1 (A0A8B9ZPB0)
  an alpha-D-Man-(1->3)-beta-D-Man-(1->4)-beta-D-GlcNAc-(1->4)-alpha-D-GlcNAc-diphospho-di-trans,poly-cis-dolichol + GDP-alpha-D-mannose = an alpha-D-Man-(1->3)-[alpha-D-Man-(1->6)]-beta-D-Man-(1->4)-beta-D-GlcNAc-(1->4)-alpha-D-GlcNAc-diphospho-di-trans,poly-cis-dolichol + GDP + H(+) [RHEA:29519]
  a beta-D-Man-(1->4)-beta-D-GlcNAc-(1->4)-alpha-D-GlcNAc-diphospho-di-trans,poly-cis-dolichol + GDP-alpha-D-mannose = an alpha-D-Man-(1->3)-beta-D-Man-(1->4)-beta-D-GlcNAc-(1->4)-alpha-D-GlcNAc-diphospho-di-trans,poly-cis-dolichol + GDP + H(+) [RHEA:29515]
  a beta-D-Man-(1->4)-beta-D-GlcNAc-(1->4)-alpha-D-GlcNAc-diphospho-di-trans,poly-cis-dolichol + GDP-alpha-D-mannose = an alpha-D-Man-(1->6)-beta-D-Man-(1->4)-beta-D-GlcNAc-(1->4)-alpha-D-GlcNAc-diphospho-di-trans,poly-cis-dolichol + GDP + H(+) [RHEA:79023]
  an alpha-D-Man-(1->6)-beta-D-Man-(1->4)-beta-D-GlcNAc-(1->4)-alpha-D-GlcNAc-diphospho-di-trans,poly-cis-dolichol + GDP-alpha-D-mannose = an alpha-D-Man-(1->3)-[alpha-D-Man-(1->6)]-beta-D-Man-(1->4)-beta-D-GlcNAc-(1->4)-alpha-D-GlcNAc-diphospho-di-trans,poly-cis-dolichol + GDP + H(+) [RHEA:79027]
Member: GDP-Man:Man3GlcNAc2-PP-dolichol alpha-1,2-mannosyltransferase (EC 2.4.1.131). Genes: ENSAZOG00000012594.1 (A0A8B9VA05)
  an alpha-D-Man-(1->3)-[alpha-D-Man-(1->6)]-beta-D-Man-(1->4)-beta-D-GlcNAc-(1->4)-alpha-D-GlcNAc-diphospho-di-trans,poly-cis-dolichol + 2 GDP-alpha-D-mannose = an alpha-D-Man-(1->2)-alpha-D-Man-(1->2)-alpha-D-Man-(1->3)-[alpha-D-Man-(1->6)]-beta-D-Man-(1->4)-beta-D-GlcNAc-(1->4)-alpha-D-GlcNAc-diphospho-di-trans,poly-cis-dolichol + 2 GDP + 2 H(+) [RHEA:29523]
Member: dolichyl-P-Man:Man5GlcNAc2-PP-dolichol alpha-1,3-mannosyltransferase (EC 2.4.1.258). Genes: ENSAZOG00000006497.1 (A0A8B9UIM9)
  an alpha-D-Man-(1->2)-alpha-D-Man-(1->2)-alpha-D-Man-(1->3)-[alpha-D-Man-(1->6)]-beta-D-Man-(1->4)-beta-D-GlcNAc-(1->4)-alpha-D-GlcNAc-diphospho-di-trans,poly-cis-dolichol + a di-trans,poly-cis-dolichyl beta-D-mannosyl phosphate = an alpha-D-Man-(1->2)-alpha-D-Man-(1->2)-alpha-D-Man-(1->3)-[alpha-D-Man-(1->3)-alpha-D-Man-(1->6)]-beta-D-Man-(1->4)-beta-D-GlcNAc-(1->4)-alpha-D-GlcNAc-diphospho-di-trans,poly-cis-dolichol + a di-trans,poly-cis-dolichyl phosphate + H(+) [RHEA:29527]
Member: dolichyl-P-Man:Man7GlcNAc2-PP-dolichol alpha-1,6-mannosyltransferase (EC 2.4.1.260). Genes: ENSAZOG00000002885.1 (A0A8B9U9T7)
  an alpha-D-Man-(1->2)-alpha-D-Man-(1->2)-alpha-D-Man-(1->3)-[alpha-D-Man-(1->2)-alpha-D-Man-(1->3)-alpha-D-Man-(1->6)]-beta-D-Man-(1->4)-beta-D-GlcNAc-(1->4)-alpha-D-GlcNAc-diphospho-di-trans,poly-cis-dolichol + a di-trans,poly-cis-dolichyl beta-D-mannosyl phosphate = an alpha-D-Man-(1->2)-alpha-D-Man-(1->2)-alpha-D-Man-(1->3)-[alpha-D-Man-(1->2)-alpha-D-Man-(1->3)-[alpha-D-Man-(1->6)]-alpha-D-Man-(1->6)]-beta-D-Man-(1->4)-beta-D-GlcNAc-(1->4)-alpha-D-GlcNAc-diphospho-di-trans,poly-cis-dolichol + a di-trans,poly-cis-dolichyl phosphate + H(+) [RHEA:29535]
Member: dolichyl-P-Glc:Man9GlcNAc2-PP-dolichol alpha-1,3-glucosyltransferase (EC 2.4.1.267). Genes: ENSAZOG00000001957.1 (A0A8B9U1T2), ENSAZOG00000003166.1 (A0A8B9U6N9)
  an alpha-D-Man-(1->2)-alpha-D-Man-(1->2)-alpha-D-Man-(1->3)-[alpha-D-Man-(1->2)-alpha-D-Man-(1->3)-[alpha-D-Man-(1->2)-alpha-D-Man-(1->6)]-alpha-D-Man-(1->6)]-beta-D-Man-(1->4)-beta-D-GlcNAc-(1->4)-alpha-D-GlcNAc-diphospho-di-trans,poly-cis-dolichol + a di-trans,poly-cis-dolichyl beta-D-glucosyl phosphate = an alpha-D-Glc-(1->3)-alpha-D-Man-(1->2)-alpha-D-Man-(1->2)-alpha-D-Man-(1->3)-[alpha-D-Man-(1->2)-alpha-D-Man-(1->3)-[alpha-D-Man-(1->2)-alpha-D-Man-(1->6)]-alpha-D-Man-(1->6)]-beta-D-Man-(1->4)-beta-D-GlcNAc-(1->4)-alpha-D-GlcNAc-diphospho-di-trans,poly-cis-dolichol + a di-trans,poly-cis-dolichyl phosphate + H(+) [RHEA:30635]
Member: glucosylceramide beta-1,4-galactosyltransferase (EC 2.4.1.274). Genes: ENSAZOG00000011554.1 (A0A8B9V4W7), ENSAZOG00000012842.1 (A0A8B9V6F7)
  a beta-D-glucosyl-(1<->1')-N-acylsphing-4-enine + UDP-alpha-D-galactose = a beta-D-Gal-(1->4)-beta-D-Glc-(1<->1)-Cer(d18:1(4E)) + UDP + H(+) [RHEA:31495]
Member: protein O-mannose beta-1,4-N-acetylglucosaminyltransferase (EC 2.4.1.312). Genes: ENSAZOG00000008677.1 (A0A8B9UTN5)
  3-O-(alpha-D-mannosyl)-L-threonyl-[protein] + UDP-N-acetyl-alpha-D-glucosamine = 3-O-(N-acetyl-beta-D-glucosaminyl-(1->4)-alpha-D-mannosyl)-L-threonyl-[protein] + UDP + H(+) [RHEA:37663]
Member. Genes: ENSAZOG00000012106.1 (A0A8B9V3P2)
  3-O-[beta-D-Xyl-(1->4)-Rib-ol-P-Rib-ol-P-3-beta-D-GalNAc-(1->3)-beta-D-GlcNAc-(1->4)-(O-6-P-alpha-D-Man)]-Thr-[protein] + UDP-alpha-D-glucuronate = 3-O-[beta-D-GlcA-(1->3)-beta-D-Xyl-(1->4)-Rib-ol-P-Rib-ol-P-3-beta-D-GalNAc-(1->3)-beta-D-GlcNAc-(1->4)-(O-6-P-alpha-D-Man)]-Thr-[protein] + UDP + H(+) [RHEA:46860]
Member: polypeptide N-acetylgalactosaminyltransferase (EC 2.4.1.41). Genes: ENSAZOG00000000048.1 (A0A8B9TW60), ENSAZOG00000002591.1 (A0A8B9U4K4), ENSAZOG00000002672.1 (A0A8B9U7G2), ENSAZOG00000006143.1 (A0A8B9UN28), ENSAZOG00000007802.1 (A0A8B9US55), ENSAZOG00000011006.1 (A0A8B9V2E2), ENSAZOG00000013468.1 (A0A8B9VDI6), ENSAZOG00000019297.1 (A0A8B9W3U5), ENSAZOG00000017786.1 (A0A8C0A0F6)
  L-threonyl-[protein] + UDP-N-acetyl-alpha-D-galactosamine = a 3-O-[N-acetyl-alpha-D-galactosaminyl]-L-threonyl-[protein] + UDP + H(+) [RHEA:52424]
  L-seryl-[protein] + UDP-N-acetyl-alpha-D-galactosamine = a 3-O-[N-acetyl-alpha-D-galactosaminyl]-L-seryl-[protein] + UDP + H(+) [RHEA:23956]
Member: ditrans,polycis-polyprenyl diphosphate synthase [(2E,6E)-farnesyl diphosphate specific] (EC 2.5.1.87). Genes: ENSAZOG00000017133.1 (A0A8B9VTF8)
  n isopentenyl diphosphate + (2E,6E)-farnesyl diphosphate = a di-trans,poly-cis-polyprenyl diphosphate + n diphosphate [RHEA:53008]
Member: dolichyl-phosphate-mannose--protein mannosyltransferase (EC 2.4.1.109). Genes: ENSAZOG00000005834.1 (A0A8B9ULD8), ENSAZOG00000005032.1 (A0A8B9ZQQ4)
  a di-trans,poly-cis-dolichyl beta-D-mannosyl phosphate + L-threonyl-[protein] = 3-O-(alpha-D-mannosyl)-L-threonyl-[protein] + a di-trans,poly-cis-dolichyl phosphate + H(+) [RHEA:53396]
  a di-trans,poly-cis-dolichyl beta-D-mannosyl phosphate + L-seryl-[protein] = 3-O-(alpha-D-mannosyl)-L-seryl-[protein] + a di-trans,poly-cis-dolichyl phosphate + H(+) [RHEA:17377]
Member: D-ribitol-5-phosphate cytidylyltransferase (EC 2.7.7.40). Genes: ENSAZOG00000015045.1 (A0A8B9VM32)
  D-ribulose 5-phosphate + CTP + H(+) = CDP-D-ribulose + diphosphate [RHEA:53612]
  D-ribitol 5-phosphate + CTP + H(+) = CDP-L-ribitol + diphosphate [RHEA:12456]
  D-ribose 5-phosphate + CTP + H(+) = CDP-D-ribose + diphosphate [RHEA:53872]
Member: D-ribitol-5-phosphate cytidylyltransferase (EC 2.7.7.40). Genes: ENSAZOG00000015045.1 (A0A8B9ZY37)
  D-ribose 5-phosphate + CTP + H(+) = CDP-D-ribose + diphosphate [RHEA:53872]
  D-ribitol 5-phosphate + CTP + H(+) = CDP-L-ribitol + diphosphate [RHEA:12456]
  D-ribulose 5-phosphate + CTP + H(+) = CDP-D-ribulose + diphosphate [RHEA:53612]
Member. Genes: ENSAZOG00000009115.1 (A0A8B9UZ97)
  3-O-(alpha-D-mannosyl)-L-threonyl-[protein] + UDP-N-acetyl-alpha-D-glucosamine = 3-O-(N-acetyl-beta-D-glucosaminyl-(1->2)-alpha-D-mannosyl)-L-threonyl-[protein] + UDP + H(+) [RHEA:54128]
Member. Genes: ENSAZOG00000000709.1 (A0A8B9U0K4)
  an N-acetyl-alpha-neuraminyl-(2->3)-beta-D-galactosyl-(1->4)-N-acetyl-beta-D-glucosaminyl derivative + GDP-beta-L-fucose = an alpha-Neu5Ac-(2->3)-beta-D-Gal-(1->4)-[alpha-L-Fuc-(1->3)]-beta-D-GlcNAc derivative + GDP + H(+) [RHEA:56076]
Member: 4-galactosyl-N-acetylglucosaminide 3-alpha-L-fucosyltransferase (EC 2.4.1.152); 3-galactosyl-N-acetylglucosaminide 4-alpha-L-fucosyltransferase (EC 2.4.1.65). Genes: ENSAZOG00000003708.1 (A0A8B9UBH6)
  an N-acetyl-alpha-neuraminyl-(2->3)-beta-D-galactosyl-(1->4)-N-acetyl-beta-D-glucosaminyl derivative + GDP-beta-L-fucose = an alpha-Neu5Ac-(2->3)-beta-D-Gal-(1->4)-[alpha-L-Fuc-(1->3)]-beta-D-GlcNAc derivative + GDP + H(+) [RHEA:56076]
  a beta-D-galactosyl-(1->4)-N-acetyl-beta-D-glucosaminyl derivative + GDP-beta-L-fucose = a beta-D-galactosyl-(1->4)-[alpha-L-fucosyl-(1->3)]-N-acetyl-beta-D-glucosaminyl derivative + GDP + H(+) [RHEA:14257]
  an alpha-Neu5Ac-(2->3)-beta-D-Gal-(1->4)-beta-D-GlcNAc-(1->3)-beta-D-Gal-(1->4)-[alpha-L-Fuc-(1->3)]-beta-D-GlcNAc derivative + GDP-beta-L-fucose = an alpha-Neu5Ac-(2->3)-beta-D-Gal-(1->4)-[alpha-L-Fuc-(1->3)]-beta-D-GlcNAc-(1->3)-beta-D-Gal-(1->4)-[alpha-L-Fuc-(1->3)]-beta-D-GlcNAc derivative + GDP + H(+) [RHEA:52864]
  beta-D-galactosyl-(1->4)-N-acetyl-D-glucosamine + GDP-beta-L-fucose = beta-D-galactosyl-(1->4)-[alpha-L-fucosyl-(1->3)]-N-acetyl-D-glucosamine + GDP + H(+) [RHEA:62824]
  a beta-D-galactosyl-(1->3)-N-acetyl-beta-D-glucosaminyl derivative + GDP-beta-L-fucose = a beta-D-galactosyl-(1->3)-[alpha-L-fucosyl-(1->4)]-N-acetyl-beta-D-glucosaminyl derivative + GDP + H(+) [RHEA:23628]
  an alpha-Neu5Ac-(2->3)-beta-D-Gal-(1->3)-D-GlcNAc derivative + GDP-beta-L-fucose = an alpha-Neu5Ac-(2->3)-beta-D-Gal-(1->3)-[alpha-L-Fuc-(1->4)]-beta-D-GlcNAc derivative + GDP + H(+) [RHEA:62904]
Member: 4-galactosyl-N-acetylglucosaminide 3-alpha-L-fucosyltransferase (EC 2.4.1.152). Genes: ENSAZOG00000001986.1 (A0A8B9U1X0)
  an N-acetyl-alpha-neuraminyl-(2->3)-beta-D-galactosyl-(1->4)-N-acetyl-beta-D-glucosaminyl derivative + GDP-beta-L-fucose = an alpha-Neu5Ac-(2->3)-beta-D-Gal-(1->4)-[alpha-L-Fuc-(1->3)]-beta-D-GlcNAc derivative + GDP + H(+) [RHEA:56076]
  a beta-D-galactosyl-(1->4)-N-acetyl-beta-D-glucosaminyl derivative + GDP-beta-L-fucose = a beta-D-galactosyl-(1->4)-[alpha-L-fucosyl-(1->3)]-N-acetyl-beta-D-glucosaminyl derivative + GDP + H(+) [RHEA:14257]
  an alpha-Neu5Ac-(2->3)-beta-D-Gal-(1->4)-beta-D-GlcNAc-(1->3)-beta-D-Gal-(1->4)-beta-D-GlcNAc derivative + GDP-beta-L-fucose = an alpha-Neu5Ac-(2->3)-beta-D-Gal-(1->4)-beta-D-GlcNAc-(1->3)-beta-D-Gal-(1->4)-[alpha-L-Fuc-(1->3)]-beta-D-GlcNAc derivative + GDP + H(+) [RHEA:68044]
  a neolactoside nLc4Cer + GDP-beta-L-fucose = a neolactoside III(3)-alpha-Fuc-nLc4Cer + GDP + H(+) [RHEA:48376]
  an alpha-L-Fuc-(1->2)-beta-D-Gal-(1->4)-beta-D-GlcNAc derivative + GDP-beta-L-fucose = an alpha-L-Fuc-(1->2)-beta-D-Gal-(1->4)-[alpha-L-Fuc-(1->3)]-beta-D-GlcNAc derivative + GDP + H(+) [RHEA:77191]
  beta-D-Gal-(1->4)-beta-D-GlcNAc-(1->3)-beta-D-Gal-(1->4)-D-Glc + GDP-beta-L-fucose = beta-D-Gal-(1->4)-[alpha-L-Fuc-(1->3)]-beta-D-GlcNAc-(1->3)-beta-D-Gal-(1->4)-D-Glc + GDP + H(+) [RHEA:77187]
  alpha-N-glycoloylneuraminosyl-(2->3)-beta-D-galactosyl-(1->4)-N-acetyl-beta-D-glucosaminyl-(1->3)-beta-D-galactosyl-(1->4)-N-acetyl-beta-D-glucosaminyl-(1->3)-beta-D-galactosyl-(1->4)-beta-D-glucosyl-(1<->1')-ceramide + GDP-beta-L-fucose = alpha-N-glycoloylneuraminosyl-(2->3)-beta-D-galactosyl-(1->4)-N-acetyl-beta-D-glucosaminyl-(1->3)-beta-D-galactosyl-(1->4)-[alpha-L-fucosyl-(1->3)]-N-acetyl-beta-D-glucosaminyl-(1->3)-beta-D-galactosyl-(1->4)-beta-D-glucosyl-(1<->1')-ceramide + GDP + H(+) [RHEA:48388]
  alpha-D-galactosyl-(1->3)-beta-D-galactosyl-(1->4)-N-acetyl-beta-D-glucosaminyl-(1->3)-beta-D-galactosyl-(1->4)-beta-D-glucosyl-(1<->1')-ceramide + GDP-beta-L-fucose = a neolactoside IV(3)-alpha-Gal,III(3)-alpha-Fuc-nLc4Cer + GDP + H(+) [RHEA:48380]
Member: 4-galactosyl-N-acetylglucosaminide 3-alpha-L-fucosyltransferase (EC 2.4.1.152). Genes: ENSAZOG00000006450.1 (A0A8B9UNV9)
  an N-acetyl-alpha-neuraminyl-(2->3)-beta-D-galactosyl-(1->4)-N-acetyl-beta-D-glucosaminyl derivative + GDP-beta-L-fucose = an alpha-Neu5Ac-(2->3)-beta-D-Gal-(1->4)-[alpha-L-Fuc-(1->3)]-beta-D-GlcNAc derivative + GDP + H(+) [RHEA:56076]
  a beta-D-galactosyl-(1->4)-N-acetyl-beta-D-glucosaminyl derivative + GDP-beta-L-fucose = a beta-D-galactosyl-(1->4)-[alpha-L-fucosyl-(1->3)]-N-acetyl-beta-D-glucosaminyl derivative + GDP + H(+) [RHEA:14257]
  an alpha-Neu5Ac-(2->3)-beta-D-Gal-(1->4)-beta-D-GlcNAc-(1->3)-beta-D-Gal-(1->4)-beta-D-GlcNAc derivative + GDP-beta-L-fucose = an alpha-Neu5Ac-(2->3)-beta-D-Gal-(1->4)-beta-D-GlcNAc-(1->3)-beta-D-Gal-(1->4)-[alpha-L-Fuc-(1->3)]-beta-D-GlcNAc derivative + GDP + H(+) [RHEA:68044]
  an alpha-Neu5Ac-(2->3)-beta-D-Gal-(1->4)-beta-D-GlcNAc6S derivative + GDP-beta-L-fucose = an alpha-Neu5Ac-(2->3)-beta-D-Gal-(1->4)-[alpha-L-Fuc-(1->3)]-beta-D-GlcNAc6S derivative + GDP + H(+) [RHEA:62004]
Member. Genes: ENSAZOG00000013105.1 (A0A8B9V7E9), ENSAZOG00000016944.1 (A0A8B9VMF6)
  N(4)-(alpha-D-Man-(1->2)-alpha-D-Man-(1->2)-alpha-D-Man-(1->3)-[alpha-D-Man-(1->2)-alpha-D-Man-(1->3)-[alpha-D-Man-(1->2)-alpha-D-Man-(1->6)]-alpha-D-Man-(1->6)]-beta-D-Man-(1->4)-beta-D-GlcNAc-(1->4)-beta-D-GlcNAc)-L-asparaginyl-[protein] (N-glucan mannose isomer 9A1,2,3B1,2,3) + UDP-alpha-D-glucose = N(4)-(alpha-D-Glc-(1->3)-alpha-D-Man-(1->2)-alpha-D-Man-(1->2)-alpha-D-Man-(1->3)-[alpha-D-Man-(1->2)-alpha-D-Man-(1->3)-[alpha-D-Man-(1->2)-alpha-D-Man-(1->6)]-alpha-D-Man-(1->6)]-beta-D-Man-(1->4)-beta-D-GlcNAc-(1->4)-beta-D-GlcNAc)-L-asparaginyl-[protein] + UDP + H(+) [RHEA:61304]
Member: peptide-O-fucosyltransferase (EC 2.4.1.221). Genes: ENSAZOG00000016458.1 (A0A8B9VT62), ENSAZOG00000019062.1 (A0A8B9W2A1)
  L-seryl-[protein] + GDP-beta-L-fucose = 3-O-(alpha-L-fucosyl)-L-seryl-[protein] + GDP + H(+) [RHEA:63644]
  L-threonyl-[protein] + GDP-beta-L-fucose = 3-O-(alpha-L-fucosyl)-L-threonyl-[protein] + GDP + H(+) [RHEA:70491]
Member: peptide-O-fucosyltransferase (EC 2.4.1.221). Genes: ENSAZOG00000006812.1 (A0A8B9UNA0), ENSAZOG00000009559.1 (A0A8B9UVA2)
  L-threonyl-[protein] + GDP-beta-L-fucose = 3-O-(alpha-L-fucosyl)-L-threonyl-[protein] + GDP + H(+) [RHEA:70491]
  L-seryl-[protein] + GDP-beta-L-fucose = 3-O-(alpha-L-fucosyl)-L-seryl-[protein] + GDP + H(+) [RHEA:63644]
Member: polyprenal reductase (EC 1.3.1.94); 3-oxo-5alpha-steroid 4-dehydrogenase (NADP(+)) (EC 1.3.1.22). Genes: ENSAZOG00000012993.1 (A0A8B9ZWI7)
  a di-trans,poly-cis-dolichal + NADP(+) = a di-trans,poly-cis-polyprenal + NADPH + H(+) [RHEA:80727]
  androst-4-ene-3,17-dione + NADPH + H(+) = 5alpha-androstan-3,17-dione + NADP(+) [RHEA:50816]
  17beta-hydroxy-5alpha-androstan-3-one + NADP(+) = testosterone + NADPH + H(+) [RHEA:50820]
  a 3-oxo-5alpha-steroid + NADP(+) = a 3-oxo-Delta(4)-steroid + NADPH + H(+) [RHEA:54384]
Other members. Genes: ENSAZOG00000001385.1 (A0A8B9U2W5), ENSAZOG00000002030.1 (A0A8B9U5E2), ENSAZOG00000004004.1 (A0A8B9U9X3), ENSAZOG00000004614.1 (A0A8B9UCC5), ENSAZOG00000005027.1 (A0A8B9UDD2), ENSAZOG00000004421.1 (A0A8B9UEF7), ENSAZOG00000005102.1 (A0A8B9UGF1), ENSAZOG00000004536.1 (A0A8B9UGG3), ENSAZOG00000006304.1 (A0A8B9UHZ7), ENSAZOG00000009453.1 (A0A8B9V0V6), ENSAZOG00000011400.1 (A0A8B9V138), ENSAZOG00000012968.1 (A0A8B9V724), ENSAZOG00000012523.1 (A0A8B9V8M6), ENSAZOG00000013606.1 (A0A8B9V9R2), ENSAZOG00000013613.1 (A0A8B9VBY9), ENSAZOG00000013755.1 (A0A8B9VC10), ENSAZOG00000014445.1 (A0A8B9VEG3), ENSAZOG00000015309.1 (A0A8B9VH18), ENSAZOG00000015581.1 (A0A8B9VJ36), ENSAZOG00000016678.1 (A0A8B9VL41), ENSAZOG00000015865.1 (A0A8B9VMS7), ENSAZOG00000016881.1 (A0A8B9VPG0), ENSAZOG00000017178.1 (A0A8B9VQT6), ENSAZOG00000017904.1 (A0A8B9VRC2), ENSAZOG00000018366.1 (A0A8B9VTI4), ENSAZOG00000018442.1 (A0A8B9VZJ8), ENSAZOG00000018945.1 (A0A8B9W493), ENSAZOG00000006362.1 (A0A8B9ZR57), ENSAZOG00000006930.1 (A0A8B9ZS65), ENSAZOG00000008863.1 (A0A8B9ZTV2), ENSAZOG00000011358.1 (A0A8B9ZUR1), ENSAZOG00000014422.1 (A0A8B9ZXN4)
